Photosynthesis > photophosphorylation > photosystem II > assembly > assembly factor (LPA1)
Lotus japonicus, MapMan bin assignment (MapMan store resource 543)

Identifier: 1.1.1.3.1
Parent bin: Photosynthesis > photophosphorylation > photosystem II > assembly

Genes assigned to this bin (1):
- lotjagi1g1v0766300
